Organism: Microdochium bolleyi. Proteins placed by automatic annotation (unreviewed entries).

Sub-pathway: D-glyceraldehyde 3-phosphate and acetaldehyde from 2-deoxy-alpha-D-ribose 1-phosphate
Step 2 of 2: deoxyribose-phosphate aldolase (EC 4.1.2.4). Genes: Micbo1qcDRAFT_164545 (A0A136IYM2)
  2-deoxy-D-ribose 5-phosphate = D-glyceraldehyde 3-phosphate + acetaldehyde [RHEA:12821]

Pathway: 2-deoxy-D-ribose 1-phosphate degradation (carbohydrate degradation) in Microdochium bolleyi.
